Organism: Idiomarina tyrosinivorans. Proteins placed by automatic annotation (unreviewed entries).

Sub-pathway: ADP-L-glycero-beta-D-manno-heptose from D-glycero-beta-D-manno-heptose 7-phosphate
Step 3 of 4: D-glycero-beta-D-manno-heptose 1-phosphate adenylyltransferase (EC 2.7.7.70); D-glycero-beta-D-manno-heptose-7-phosphate kinase (EC 2.7.1.167). Genes: hldE (CWI84_10885, A0A432ZJT9)
  D-glycero-beta-D-manno-heptose 1-phosphate + ATP + H(+) = ADP-D-glycero-beta-D-manno-heptose + diphosphate [RHEA:27465]
  D-glycero-beta-D-manno-heptose 7-phosphate + ATP = D-glycero-beta-D-manno-heptose 1,7-bisphosphate + ADP + H(+) [RHEA:27473]

Pathway: ADP-L-glycero-beta-D-manno-heptose biosynthesis (nucleotide-sugar biosynthesis) in Idiomarina tyrosinivorans.
